Lipopolysaccharide biosynthesis in Oxalobacter paraformigenes

Class: Bacterial outer membrane biogenesis. Proteins placed by automatic annotation (unreviewed entries).

Member: 3-deoxy-8-phosphooctulonate synthase (EC 2.5.1.55). Genes: kdsA (OFAG_00631, C3X2P2)
  D-arabinose 5-phosphate + phosphoenolpyruvate + H2O = 3-deoxy-alpha-D-manno-2-octulosonate-8-phosphate + phosphate [RHEA:14053]
